A KEGG organism pathway
Organism: Moellerella wisconsensis (Prokaryotes > Bacteria > Enterobacteria > Moellerella)
Derived from the reference map by orthology, which does not show that the pathway is active here.

## Reaction sequence 1
1. D-Glucose 1-phosphate => dTDP-glucose. dTTP + D-Glucose 1-phosphate <=> Diphosphate + dTDP-glucose (R02328, EC 2.7.7.24). Catalysed by glucose-1-phosphate thymidylyltransferase: rfbA (MNY66_11730), rfbA (MNY66_14810).
2. dTDP-glucose => dTDP-4-oxo-6-deoxy-D-glucose. dTDP-glucose <=> dTDP-4-oxo-6-deoxy-D-glucose + H2O (R06513, EC 4.2.1.46). Catalysed by dTDP-glucose 4,6-dehydratase: rfbB (MNY66_11725), rffG (MNY66_14815).
3. dTDP-4-oxo-6-deoxy-D-glucose => dTDP-4-amino-4,6-dideoxy-D-galactose. dTDP-4-amino-4,6-dideoxy-D-galactose + 2-Oxoglutarate <=> dTDP-4-oxo-6-deoxy-D-glucose + L-Glutamate (R04438, EC 2.6.1.59). Catalysed by dTDP-4-amino-4,6-dideoxygalactose transaminase: rffA (MNY66_14800).
4. dTDP-4-amino-4,6-dideoxy-D-galactose => dTDP-4-acetamido-4,6-dideoxy-alpha-D-galactose. Acetyl-CoA + dTDP-4-amino-4,6-dideoxy-D-galactose <=> CoA + dTDP-4-acetamido-4,6-dideoxy-alpha-D-galactose (R10142, EC 2.3.1.210). Catalysed by dTDP-4-amino-4,6-dideoxy-D-galactose acyltransferase: rffC (MNY66_14805).

## Reaction sequence 2
1. UDP-N-acetyl-alpha-D-glucosamine <=> UDP-N-acetyl-D-mannosamine (R00420, EC 5.1.3.14). Catalysed by UDP-N-acetylglucosamine 2-epimerase (non-hydrolysing): wecB (MNY66_14825).
2. UDP-N-acetyl-D-mannosamine => UDP-N-acetyl-D-mannosaminouronate. UDP-N-acetyl-D-mannosamine + 2 NAD+ + H2O <=> UDP-N-acetyl-D-mannosaminouronate + 2 NADH + 2 H+ (R03317, EC 1.1.1.336). Catalysed by UDP-N-acetyl-D-mannosaminuronic acid dehydrogenase: wecC (MNY66_14820).

## Further reactions
UDP-glucose => UDP-glucuronate. UDP-glucose + H2O + 2 NAD+ <=> UDP-glucuronate + 2 NADH + 2 H+ (R00286, EC 1.1.1.22). Catalysed by UDPglucose 6-dehydrogenase: MNY66_11795, MNY66_15630.
D-Mannose 1-phosphate <=> GDP-mannose. GTP + D-Mannose 1-phosphate <=> Diphosphate + GDP-mannose (R00885, EC 2.7.7.13). Catalysed by mannose-1-phosphate guanylyltransferase: MNY66_11775.
D-Glucose 1-phosphate <=> UDP-glucose. UTP + D-Glucose 1-phosphate <=> Diphosphate + UDP-glucose (R00289, EC 2.7.7.9). Catalysed by UTP--glucose-1-phosphate uridylyltransferase: galU (MNY66_08530).
N-Acetyl-alpha-D-glucosamine 1-phosphate => UDP-N-acetyl-alpha-D-glucosamine. UTP + N-Acetyl-alpha-D-glucosamine 1-phosphate <=> Diphosphate + UDP-N-acetyl-alpha-D-glucosamine (R00416, EC 2.7.7.23). Catalysed by bifunctional UDP-N-acetylglucosamine pyrophosphorylase / glucosamine-1-phosphate N-acetyltransferase: glmU (MNY66_00100).

## Other genes on the map
galE (MNY66_15465): UDP-glucose 4-epimerase GalE [K01784; EC 5.1.3.2]
MNY66_11785: NAD-dependent epimerase [K08679; EC 5.1.3.6]
manA (MNY66_08230): mannose-6-phosphate isomerase [K01809; EC 5.3.1.8]
MNY66_11780: phosphomannomutase CpsG [K01840; EC 5.4.2.8]

## Compounds on the reference map, across all species
UDP-glucose; UDP-N-acetyl-alpha-D-glucosamine; UDP-alpha-D-galactose; D-Fructose 6-phosphate; GDP-mannose; D-Glucose 1-phosphate; CMP-N-acetylneuraminate; UDP-glucuronate; UDP-N-acetyl-D-galactosamine; N-Acetylneuraminate; D-Mannose 6-phosphate; GDP-L-fucose; CDP-glucose; UDP-D-galacturonate; D-Mannose 1-phosphate; N-Acetyl-D-mannosamine; dTDP-4-dehydro-beta-L-rhamnose; dTDP-glucose; UDP-N-acetyl-D-mannosamine; CDP-4-dehydro-6-deoxy-D-glucose; GDP-4-dehydro-6-deoxy-D-mannose; CDP-abequose; UDP-L-iduronate; GDP-6-deoxy-D-talose; GDP-6-deoxy-D-mannose; dTDP-6-deoxy-beta-L-talose; dTDP-L-rhamnose; CDP-3,6-dideoxy-D-glucose; CDP-3,6-dideoxy-D-mannose; UDP-alpha-D-galactofuranose; dTDP-4-amino-4,6-dideoxy-D-glucose; CDP-4-dehydro-3,6-dideoxy-D-glucose; dTDP-4-amino-4,6-dideoxy-D-galactose; N-Acetyl-alpha-D-glucosamine 1-phosphate; UDP-N-acetyl-2-amino-2-deoxy-D-glucuronate; UDP-2-acetamido-4-dehydro-2,6-dideoxyglucose; UDP-2-acetamido-4-amino-2,4,6-trideoxy-alpha-D-glucose; dTDP-4-acetamido-4,6-dideoxy-D-glucose; UDP-N-acetyl-D-mannosaminouronate; dTDP-D-fucose; dTDP-4-oxo-6-deoxy-D-glucose; dTDP-3-oxo-6-deoxy-D-glucose; dTDP-3-amino-3,6-dideoxy-D-glucose; UDP-N-acetyl-D-galactosaminuronic acid; CDP-4-dehydro-3,6-dideoxy-D-glucose epimer; CDP-ascarylose; UDP-2,3-diacetamido-2,3-dideoxy-alpha-D-glucuronate; UDP-2,3-diacetamido-2,3-dideoxy-alpha-D-mannuronate; UDP-2-acetamido-2,6-dideoxy-beta-L-arabino-hexos-4-ulose; dTDP-3-amino-3,6-dideoxy-alpha-D-galactopyranose; dTDP-3-dehydro-6-deoxy-alpha-D-galactopyranose; UDP-4-amino-4,6-dideoxy-N-acetyl-beta-L-altrosamine; UDP-2,4-bis(acetamido)-2,4,6-trideoxy-beta-L-altropyranose; 2,4-Bis(acetamido)-2,4,6-trideoxy-beta-L-altropyranose; Pseudaminic acid; CMP-pseudaminic acid; dTDP-3-acetamido-3,6-dideoxy-alpha-D-galactopyranose; UDP-2-acetamido-3-amino-2,3-dideoxy-alpha-D-glucuronate; UDP-2-acetamido-2-deoxy-alpha-D-ribo-hex-3-uluronate; dTDP-4-acetamido-4,6-dideoxy-alpha-D-galactose; GDP-4-dehydro-3,6-dideoxy-alpha-D-mannose; GDP-beta-L-colitose; GDP-4-amino-4,6-dideoxy-alpha-D-mannose; GDP-4-acetamido-4,6-dideoxy-alpha-D-mannose; dTDP-alpha-D-fucofuranose; UDP-2-acetamido-2,6-dideoxy-beta-L-talose; UDP-2-acetamido-2,6-dideoxy-beta-L-lyxo-4-hexulose; UDP-N-acetyl-beta-L-fucosamine; UDP-2-acetamido-2-deoxy-alpha-D-galacturonamide; UDP-2,3-dideoxy-2-acetamido-3-acetamidino-alpha-D-mannuronic acid; UDP-2-acetamido-4-(D-alanylamino)-2,4,6-trideoxy-alpha-D-glucopyranose; UDP-2-acetamido-4-(D-alanylamino)-2,4,6-trideoxy-alpha-D-mannopyranose; 2-Acetamido-4-(D-alanylamino)-2,4,6-trideoxy-D-mannopyranose; 5-N-Acetyl-7-N-(D-alanyl)-legionaminic acid; CMP-5-N-acetyl-7-N-(D-alanyl)-legionaminic acid; UDP-2,4-diacetamido-2,4,6-trideoxy-beta-L-idose; UDP-2,4-diacetamido-2,4,6-trideoxy-beta-L-gulose; 2,4-Diacetamido-2,4,6-trideoxy-beta-L-gulose; 5,7-Diacetamido-3,5,7,9-tetradeoxy-L-glycero-D-galacto-non-2-ulosonic acid; CMP-5,7-diacetamido-3,5,7,9-tetradeoxy-L-glycero-D-galacto-non-2-ulosonic acid; dTDP-3-acetamido-3,6-dideoxy-alpha-D-glucose; UDP-2-acetamido-2,6-dideoxy-beta-L-mannose; UDP-2-acetamido-2,6-dideoxy-beta-L-glucose; UDP-2-acetamido-2,6-dideoxy-alpha-D-galactose; UDP-2-acetamido-2,6-dideoxy-alpha-D-glucose; UDP-2,6-dideoxy-2-acetamidino-beta-L-galactose; UDP-4-amino-4,6-dideoxy-N-acetyl-beta-L-idosamine; GDP-N-formyl-alpha-D-perosamine; UDP-2-acetamido-4-amino-2,4,6-trideoxy-D-galactose; UDP-2-acetamido-2-deoxy-L-altruronic acid

The pathway described above: O-Antigen nucleotide sugar biosynthesis - Moellerella wisconsensis
KEGG pathway mwi00541
Class: Metabolism > Glycan biosynthesis and metabolism

The O-antigen is a repetitive glycan polymer with a repeat unit of two to six sugar residues, and comprises the outermost and immunogenic domain of the lipopolysaccharide (map00540). Most of the sugar residues are derived from nucleotide sugars and the genes for their biosynthesis seem to be well conserved among Gram-negative bacterial species. They include UDP-sugars synthesized from Glc-1P via UDP-Glc or from GlcNAc-1P via UDP-GlcNAc, GDP-sugars synthesized from Fru-6P via GDP-Man, and dTDP-sugars and CDP-sugars synthesized from Glc-1P via dTDP-Glc and CDP-Glc, respectively. CMP-sugars are also synthesized from UDP-GlcNAc. The O-antigen nucleotide sugar biosynthesis genes often form gene clusters with glycosyltransferase genes and other processing genes such as for translocation and polymerization.

## Modules complete in this genome
CMP-KDO biosynthesis, ribulose-5P => CMP-KDO (M00063)
ADP-LDmanHep biosynthesis, sedoheptulose-7P => ADP-LDmanHep (M00064)
Und-P-alpha-L-Ara4N biosynthesis, UDP-Glc => UDP-L-Ara4FN => Und-P-alpha-L-Ara4N (M00761)
UDP-ManNAcA biosynthesis, UDP-GlcNAc => UDP-ManNAcA (M01014)
dTDP-D-Fuc4NAc biosynthesis, Glc-1P => dTDP-D-Fuc4NAc (M01025)

## Related pathways
Amino sugar and nucleotide sugar metabolism
